Other Amino Acid Metabolism in Fontimonas thermophila DSM 23609
Subsystem of EMBL GEMs Fontimonas thermophila DSM 23609, a genome-scale metabolic model of Fontimonas thermophila DSM 23609. It holds 3 reactions and 4 genes.
The model file names no subsystems; reactions are grouped by the subsystem or pathway that their identifiers have in BiGG, VMH, KEGG or MetaCyc, so a group may be only a fragment of its pathway.

reaction | equation | compartment | EC | gene rule | PMID
AMID4: Amidase | H2O + Acetamide → Acetate + Ammonium | cytosol | 3.5.1.4 | WP_091533178.1 | -
CHOLD: Choline dehydrogenase | Choline + NAD+ → Betaine aldehyde + H+ + NADH | cytosol | 1.1.1.1 | WP_091530729.1 or WP_091535763.1 | -
GTMLT: G glutamyltransferase | L-Alanine + Reduced glutathione → Cys-Gly + 5 L Glutamyl L alanine | cytosol | 2.3.2.2 | WP_091535465.1 | -

Genes: WP_091533178.1, WP_091530729.1, WP_091535763.1, WP_091535465.1